A KEGG organism pathway
Organism: Pseudorhodobacter turbinis (Prokaryotes > Bacteria > Alphaproteobacteria > Pseudorhodobacter)
The steps and any description are KEGG's general ones. This genome's genes are matched to them by orthology.

## Reaction sequence 1
Step 1: Phosphoenolpyruvate + D-Erythrose 4-phosphate => 2-Dehydro-3-deoxy-D-arabino-heptonate 7-phosphate. Phosphoenolpyruvate + D-Erythrose 4-phosphate + H2O <=> 2-Dehydro-3-deoxy-D-arabino-heptonate 7-phosphate + Orthophosphate (R01826, EC 2.5.1.54). Catalysed by 3-deoxy-7-phosphoheptulonate synthase: EOK75_02920.
Step 2: 2-Dehydro-3-deoxy-D-arabino-heptonate 7-phosphate => 3-Dehydroquinate. 2-Dehydro-3-deoxy-D-arabino-heptonate 7-phosphate <=> 3-Dehydroquinate + Orthophosphate (R03083, EC 4.2.3.4). Catalysed by 3-dehydroquinate synthase: EOK75_03045.
Step 3: 3-Dehydroquinate <=> 3-Dehydroshikimate. 3-Dehydroquinate <=> 3-Dehydroshikimate + H2O (R03084, EC 4.2.1.10). Catalysed by 3-dehydroquinate dehydratase II: aroQ (EOK75_14990).
Step 4: 3-Dehydroshikimate <=> Shikimate. Shikimate + NADP+ <=> 3-Dehydroshikimate + NADPH + H+ (R02413, EC 1.1.1.25). Catalysed by shikimate dehydrogenase: EOK75_08565.
Step 5: Shikimate => Shikimate 3-phosphate. ATP + Shikimate <=> ADP + Shikimate 3-phosphate (R02412, EC 2.7.1.71). Catalysed by shikimate kinase: EOK75_03040.
Step 6: Shikimate 3-phosphate <=> 5-O-(1-Carboxyvinyl)-3-phosphoshikimate. Phosphoenolpyruvate + Shikimate 3-phosphate <=> Orthophosphate + 5-O-(1-Carboxyvinyl)-3-phosphoshikimate (R03460, EC 2.5.1.19). Catalysed by 3-phosphoshikimate 1-carboxyvinyltransferase: aroA (EOK75_17680).
Step 7: 5-O-(1-Carboxyvinyl)-3-phosphoshikimate => Chorismate. 5-O-(1-Carboxyvinyl)-3-phosphoshikimate <=> Chorismate + Orthophosphate (R01714, EC 4.2.3.5). Catalysed by chorismate synthase: aroC (EOK75_07875).

## Reaction sequence 2
Step 1: Chorismate => Anthranilate. Chorismate + Ammonia <=> Anthranilate + Pyruvate + H2O (R00985, EC 4.1.3.27). Catalysed by anthranilate synthase component I: EOK75_03750; anthranilate synthase component II: EOK75_03760. Alternatively: Chorismate + L-Glutamine <=> Anthranilate + Pyruvate + L-Glutamate (R00986, EC 4.1.3.27). Catalysed by anthranilate synthase component I: EOK75_03750; anthranilate synthase component II: EOK75_03760.
Step 2: Anthranilate <=> N-(5-Phospho-D-ribosyl)anthranilate. N-(5-Phospho-D-ribosyl)anthranilate + Diphosphate <=> Anthranilate + 5-Phospho-alpha-D-ribose 1-diphosphate (R01073, EC 2.4.2.18). Catalysed by anthranilate phosphoribosyltransferase: trpD (EOK75_03765).
Step 3: N-(5-Phospho-D-ribosyl)anthranilate <=> 1-(2-Carboxyphenylamino)-1-deoxy-D-ribulose 5-phosphate (R03509, EC 5.3.1.24). Catalysed by phosphoribosylanthranilate isomerase: EOK75_17645.
Step 4: 1-(2-Carboxyphenylamino)-1-deoxy-D-ribulose 5-phosphate <=> Indoleglycerol phosphate. 1-(2-Carboxyphenylamino)-1-deoxy-D-ribulose 5-phosphate <=> Indoleglycerol phosphate + CO2 + H2O (R03508, EC 4.1.1.48). Catalysed by indole-3-glycerol phosphate synthase: trpC (EOK75_03770).
Step 5: Indoleglycerol phosphate <=> L-Tryptophan. L-Serine + Indoleglycerol phosphate <=> L-Tryptophan + D-Glyceraldehyde 3-phosphate + H2O (R02722, EC 4.2.1.20). Catalysed by tryptophan synthase alpha chain: EOK75_19890; tryptophan synthase beta chain: trpB (EOK75_17635).

## Reaction sequence 3
Step 1: Chorismate <=> Prephenate (R01715, EC 5.4.99.5). Catalysed by chorismate mutase: EOK75_12995.
Step 2: Prephenate => Phenylpyruvate. Prephenate <=> Phenylpyruvate + H2O + CO2 (R01373, EC 4.2.1.51, 4.2.1.91). Catalysed by cyclohexadienyl dehydratase: EOK75_04125; prephenate dehydratase: EOK75_11135.
Step 3: Phenylpyruvate <=> L-Phenylalanine. L-Phenylalanine + 2-Oxoglutarate <=> Phenylpyruvate + L-Glutamate (R00694, EC 2.6.1.1, 2.6.1.9). Catalysed by aspartate aminotransferase: EOK75_12325, EOK75_09045, EOK75_19735; aspartate aminotransferase: EOK75_11500; histidinol-phosphate aminotransferase: EOK75_11885, EOK75_14160.

## Further reactions
  Prephenate <=> 3-(4-Hydroxyphenyl)pyruvate. Prephenate + NAD+ <=> 3-(4-Hydroxyphenyl)pyruvate + CO2 + NADH + H+ (R01728, EC 1.3.1.12). Catalysed by cyclohexadieny/prephenate dehydrogenase: EOK75_11890.
  3-(4-Hydroxyphenyl)pyruvate <=> L-Tyrosine. L-Tyrosine + 2-Oxoglutarate <=> 3-(4-Hydroxyphenyl)pyruvate + L-Glutamate (R00734, EC 2.6.1.1, 2.6.1.9). Catalysed by aspartate aminotransferase: EOK75_12325, EOK75_09045, EOK75_19735; aspartate aminotransferase: EOK75_11500; histidinol-phosphate aminotransferase: EOK75_11885, EOK75_14160.
  L-Arogenate => L-Tyrosine. L-Arogenate + NAD+ <=> L-Tyrosine + CO2 + NADH + H+ (R00732, EC 1.3.1.43). Catalysed by cyclohexadieny/prephenate dehydrogenase: EOK75_11890.
  L-Arogenate => L-Phenylalanine. L-Arogenate <=> L-Phenylalanine + H2O + CO2 (R00691, EC 4.2.1.51, 4.2.1.91). Catalysed by cyclohexadienyl dehydratase: EOK75_04125; prephenate dehydratase: EOK75_11135.
  Indoleglycerol phosphate <=> Indole. Indoleglycerol phosphate <=> Indole + D-Glyceraldehyde 3-phosphate (R02340, EC 4.2.1.20). Catalysed by tryptophan synthase alpha chain: EOK75_19890; tryptophan synthase beta chain: trpB.
  Indole => L-Tryptophan. L-Serine + Indole <=> L-Tryptophan + H2O (R00674, EC 4.2.1.20). Catalysed by tryptophan synthase alpha chain: EOK75_19890; tryptophan synthase beta chain: trpB.

This pathway is Phenylalanine, tyrosine and tryptophan biosynthesis - Pseudorhodobacter turbinis.
KEGG pathway pseb00400
Class: Metabolism > Amino acid metabolism

## Modules complete in this genome
  Shikimate pathway, phosphoenolpyruvate + erythrose-4P => chorismate (M00022)
  Tryptophan biosynthesis, chorismate => tryptophan (M00023)
